Glycerophospholipid metabolism in Alteromonas confluentis KCTC 42603 (part 1 of 2)
Subsystem of EMBL GEMs Alteromonas confluentis KCTC 42603, a genome-scale metabolic model of Alteromonas confluentis KCTC 42603. It holds 175 reactions and 21 genes.
The model file names no subsystems; reactions are grouped by the subsystem or pathway that their identifiers have in BiGG, VMH, KEGG or MetaCyc, so a group may be only a fragment of its pathway.

1. Acyl-(acyl carrier protein):phosphate acyltransferase (C12:0) (ACPPAT120)
   Dodecanoyl-ACP (n-C12:0ACP) + H+ + Phosphate → Acyl carrier protein + Dodecanoly-phosphate (n-C12:0)  (cytosol)
   Genes: WP_070123232.1 and WP_070123236.1

2. Acyl-phosphate:glycerol-3-phosphate acyltransferase (C12:0) (APG3PAT120)
   Dodecanoly-phosphate (n-C12:0) + Glycerol 3-phosphate → 1-dodecanoyl-sn-glycerol 3-phosphate + H+ + Phosphate  (cytosol)
   Genes: WP_070123832.1

3. 1-tetradecanoyl-sn-glycerol 3-phosphate O-acyltransferase (n-C12:0) (AGPAT120), EC 2.3.1.51
   1-dodecanoyl-sn-glycerol 3-phosphate + Dodecanoyl-ACP (n-C12:0ACP) → Acyl carrier protein + 1,2-didodecanoyl-sn-glycerol 3-phosphate  (cytosol)
   Genes: WP_070124748.1 or WP_070125609.1

4. CDP-diacylglycerol synthetase (n-C12:0) (DASYN120), EC 2.7.7.41
   CTP + H+ + 1,2-didodecanoyl-sn-glycerol 3-phosphate → CDP-1,2-didodecanoylglycerol + Diphosphate  (cytosol)
   Genes: WP_070127117.1

5. Phosphatidylglycerol synthase (n-C12:0) (PGSA120), EC 2.7.8.5
   CDP-1,2-didodecanoylglycerol + Glycerol 3-phosphate → CMP + H+ + Phosphatidylglycerophosphate (didodecanoyl, n-C12:0)  (cytosol)
   Genes: WP_070123701.1

6. Phosphatidylglycerol phosphate phosphatase (n-C14:0) (PGPP120), EC 3.1.3.27
   H2O + Phosphatidylglycerophosphate (didodecanoyl, n-C12:0) → Phosphatidylglycerol (didodecanoyl, n-C12:0) + Phosphate  (cytosol)
   Genes: WP_070126701.1

7. Phosphatidylserine syntase (n-C12:0) (PSSA120), EC 2.7.8.8
   CDP-1,2-didodecanoylglycerol + L-Serine → CMP + H+ + Phosphatidylserine (didodecanoyl, n-C12:0)  (cytosol)
   Genes: WP_070126724.1

8. Phosphatidylserine decarboxylase (n-C12:0) (PSD120), EC 4.1.1.65
   H+ + Phosphatidylserine (didodecanoyl, n-C12:0) → CO2 + Phosphatidylethanolamine (didodecanoyl, n-C12:0)  (cytosol)
   Genes: WP_070126550.1

9. Phosphatidate phosphatase (n-C12:0) (PAPA120)
   H2O + 1,2-didodecanoyl-sn-glycerol 3-phosphate → 1,2-Diacyl-sn-glycerol (didodecanoyl, n-C12:0) + Phosphate  (cytosol)

10. Diacylglycerol kinase (n-C12:0) (DAGK120)
   1,2-Diacyl-sn-glycerol (didodecanoyl, n-C12:0) + ATP → ADP + H+ + 1,2-didodecanoyl-sn-glycerol 3-phosphate  (cytosol)
   Genes: WP_070127371.1

11. Acyl-(acyl carrier protein):phosphate acyltransferase (C14:0) (ACPPAT140)
   H+ + Myristoyl-ACP (n-C14:0ACP) + Phosphate → Acyl carrier protein + Tetradecanoyl-phosphate (n-C14:0)  (cytosol)
   Genes: WP_070123232.1 and WP_070123236.1

12. Acyl-phosphate:glycerol-3-phosphate acyltransferase (C14:0) (APG3PAT140)
   Glycerol 3-phosphate + Tetradecanoyl-phosphate (n-C14:0) → 1-tetradecanoyl-sn-glycerol 3-phosphate + H+ + Phosphate  (cytosol)
   Genes: WP_070123832.1

13. 1-tetradecanoyl-sn-glycerol 3-phosphate O-acyltransferase (n-C14:0) (AGPAT140), EC 2.3.1.51
   1-tetradecanoyl-sn-glycerol 3-phosphate + Myristoyl-ACP (n-C14:0ACP) → Acyl carrier protein + 1,2-ditetradecanoyl-sn-glycerol 3-phosphate  (cytosol)
   Genes: WP_070124748.1 or WP_070125609.1

14. CDP-diacylglycerol synthetase (n-C14:0) (DASYN140), EC 2.7.7.41
   CTP + H+ + 1,2-ditetradecanoyl-sn-glycerol 3-phosphate → CDP-1,2-ditetradecanoylglycerol + Diphosphate  (cytosol)
   Genes: WP_070127117.1

15. Phosphatidylglycerol synthase (n-C14:0) (PGSA140)
   CDP-1,2-ditetradecanoylglycerol + Glycerol 3-phosphate → CMP + H+ + Phosphatidylglycerophosphate (ditetradecanoyl, n-C14:0)  (cytosol)
   Genes: WP_070123701.1

16. Phosphatidylglycerol phosphate phosphatase (n-C14:0) (PGPP140)
   H2O + Phosphatidylglycerophosphate (ditetradecanoyl, n-C14:0) → Phosphatidylglycerol (ditetradecanoyl, n-C14:0) + Phosphate  (cytosol)
   Genes: WP_070126701.1

17. Phosphatidylserine syntase (n-C14:0) (PSSA140)
   CDP-1,2-ditetradecanoylglycerol + L-Serine → CMP + H+ + Phosphatidylserine (ditetradecanoyl, n-C14:0)  (cytosol)

18. Phosphatidylserine decarboxylase (n-C14:0) (PSD140)
   H+ + Phosphatidylserine (ditetradecanoyl, n-C14:0) → CO2 + Phosphatidylethanolamine (ditetradecanoyl, n-C14:0)  (cytosol)
   Genes: WP_070126550.1

19. Phosphatidate phosphatase (n-C14:0) (PAPA140)
   H2O + 1,2-ditetradecanoyl-sn-glycerol 3-phosphate → 1,2-Diacyl-sn-glycerol (ditetradecanoyl, n-C14:0) + Phosphate  (cytosol)

20. Diacylglycerol kinase (n-C14:0) (DAGK140)
   1,2-Diacyl-sn-glycerol (ditetradecanoyl, n-C14:0) + ATP → ADP + H+ + 1,2-ditetradecanoyl-sn-glycerol 3-phosphate  (cytosol)
   Genes: WP_070127371.1

21. Acyl-(acyl carrier protein):phosphate acyltransferase (C14:1) (ACPPAT141)
   H+ + Phosphate + Cis-tetradec-7-enoyl-[acyl-carrier protein] (n-C14:1) → Acyl carrier protein + Tetradecanoyl-phosphate (n-C14:1)  (cytosol)
   Genes: WP_070123232.1 and WP_070123236.1

22. Acyl-phosphate:glycerol-3-phosphate acyltransferase (C14:1) (APG3PAT141)
   Glycerol 3-phosphate + Tetradecanoyl-phosphate (n-C14:1) → 1-tetradec-7-enoyl-sn-glycerol 3-phosphate + H+ + Phosphate  (cytosol)
   Genes: WP_070123832.1

23. 1-tetradec-7-enoyl-sn-glycerol 3-phosphate O-acyltransferase (n-C14:1) (AGPAT141), EC 2.3.1.51
   1-tetradec-7-enoyl-sn-glycerol 3-phosphate + Cis-tetradec-7-enoyl-[acyl-carrier protein] (n-C14:1) → Acyl carrier protein + 1,2-ditetradec-7-enoyl-sn-glycerol 3-phosphate  (cytosol)
   Genes: WP_070124748.1 or WP_070125609.1

24. CDP-diacylglycerol synthetase (n-C14:1) (DASYN141), EC 2.7.7.41
   CTP + H+ + 1,2-ditetradec-7-enoyl-sn-glycerol 3-phosphate → CDP-1,2-ditetradec-7-enoylglycerol + Diphosphate  (cytosol)
   Genes: WP_070127117.1

25. Phosphatidylglycerol synthase (n-C14:1) (PGSA141)
   CDP-1,2-ditetradec-7-enoylglycerol + Glycerol 3-phosphate → CMP + H+ + Phosphatidylglycerophosphate (ditetradec-7-enoyl, n-C14:1)  (cytosol)
   Genes: WP_070123701.1

26. Phosphatidylglycerol phosphate phosphatase (n-C14:1) (PGPP141)
   H2O + Phosphatidylglycerophosphate (ditetradec-7-enoyl, n-C14:1) → Phosphatidylglycerol (ditetradec-7-enoyl, n-C14:1) + Phosphate  (cytosol)
   Genes: WP_070126701.1

27. Phosphatidylserine syntase (n-C14:1) (PSSA141)
   CDP-1,2-ditetradec-7-enoylglycerol + L-Serine → CMP + H+ + Phosphatidylserine (ditetradec-7-enoyl, n-C14:1)  (cytosol)

28. Phosphatidylserine decarboxylase (n-C14:1) (PSD141)
   H+ + Phosphatidylserine (ditetradec-7-enoyl, n-C14:1) → CO2 + Phosphatidylethanolamine (ditetradec-7-enoyl, n-C14:1)  (cytosol)
   Genes: WP_070126550.1

29. Phosphatidate phosphatase (n-C14:1) (PAPA141)
   H2O + 1,2-ditetradec-7-enoyl-sn-glycerol 3-phosphate → 1,2-Diacyl-sn-glycerol (ditetradec-7-enoyl, n-C14:1) + Phosphate  (cytosol)

30. Diacylglycerol kinase (n-C14:1) (DAGK141)
   1,2-Diacyl-sn-glycerol (ditetradec-7-enoyl, n-C14:1) + ATP → ADP + H+ + 1,2-ditetradec-7-enoyl-sn-glycerol 3-phosphate  (cytosol)
   Genes: WP_070127371.1

31. Acyl-(acyl carrier protein):phosphate acyltransferase (C16:0) (ACPPAT160)
   H+ + Palmitoyl-ACP (n-C16:0ACP) + Phosphate → Acyl carrier protein + Hexadecanoyl-phosphate (n-C16:0)  (cytosol)
   Genes: WP_070123232.1 and WP_070123236.1

32. Acyl-phosphate:glycerol-3-phosphate acyltransferase (C16:0) (APG3PAT160)
   Glycerol 3-phosphate + Hexadecanoyl-phosphate (n-C16:0) → 1-hexadecanoyl-sn-glycerol 3-phosphate + H+ + Phosphate  (cytosol)
   Genes: WP_070123832.1

33. 1-hexadecanoyl-sn-glycerol 3-phosphate O-acyltransferase (n-C16:0) (AGPAT160), EC 2.3.1.51
   1-hexadecanoyl-sn-glycerol 3-phosphate + Palmitoyl-ACP (n-C16:0ACP) → Acyl carrier protein + 1,2-dihexadecanoyl-sn-glycerol 3-phosphate  (cytosol)
   Genes: WP_070124748.1 or WP_070125609.1 or WP_070126036.1

34. CDP-diacylglycerol synthetase (n-C16:0) (DASYN160), EC 2.7.7.41
   CTP + H+ + 1,2-dihexadecanoyl-sn-glycerol 3-phosphate → CDP-1,2-dihexadecanoylglycerol + Diphosphate  (cytosol)
   Genes: WP_070127117.1

35. CDPPT160
   CDP-1,2-dihexadecanoylglycerol + Myo-Inositol → CMP + H+ + Phosphatidyl 1D myo inositol  (cytosol)

36. Phosphatidylglycerol synthase (n-C16:0) (PGSA160), EC 2.7.8.5
   CDP-1,2-dihexadecanoylglycerol + Glycerol 3-phosphate → CMP + H+ + Phosphatidylglycerophosphate (dihexadecanoyl, n-C16:0)  (cytosol)
   Genes: WP_070123701.1

37. Phosphatidylglycerol phosphate phosphatase (n-C16:0) (PGPP160), EC 3.1.3.27
   H2O + Phosphatidylglycerophosphate (dihexadecanoyl, n-C16:0) → Phosphatidylglycerol (dihexadecanoyl, n-C16:0) + Phosphate  (cytosol)
   Genes: WP_070126701.1

38. Phosphatidylserine syntase (n-C16:0) (PSSA160), EC 2.7.8.8
   CDP-1,2-dihexadecanoylglycerol + L-Serine → CMP + H+ + Phosphatidylserine (dihexadecanoyl, n-C16:0)  (cytosol)
   Genes: WP_070126724.1

39. Phosphatidylserine decarboxylase (n-C16:0) (PSD160), EC 4.1.1.65
   H+ + Phosphatidylserine (dihexadecanoyl, n-C16:0) → CO2 + Phosphatidylethanolamine (dihexadecanoyl, n-C16:0)  (cytosol)
   Genes: WP_070126550.1

40. Phosphatidate phosphatase (n-C16:0) (PAPA160), EC 3.1.3.4
   H2O + 1,2-dihexadecanoyl-sn-glycerol 3-phosphate → 1,2-Diacyl-sn-glycerol (dihexadecanoyl, n-C16:0) + Phosphate  (cytosol)
   Genes: WP_070126035.1

41. Diacylglycerol kinase (n-C16:0) (DAGK160), EC 2.7.1.107
   1,2-Diacyl-sn-glycerol (dihexadecanoyl, n-C16:0) + ATP → ADP + H+ + 1,2-dihexadecanoyl-sn-glycerol 3-phosphate  (cytosol)
   Genes: WP_070127371.1

42. Acyl-(acyl carrier protein):phosphate acyltransferase (C16:1) (ACPPAT161)
   H+ + Cis-hexadec-9-enoyl-[acyl-carrier protein] (n-C16:1) + Phosphate → Acyl carrier protein + Hexadecanoyl-phosphate (n-C16:1)  (cytosol)
   Genes: WP_070123232.1 and WP_070123236.1

43. Acyl-phosphate:glycerol-3-phosphate acyltransferase (C16:1) (APG3PAT161)
   Glycerol 3-phosphate + Hexadecanoyl-phosphate (n-C16:1) → 1-hexadec-9-enoyl-sn-glycerol 3-phosphate + H+ + Phosphate  (cytosol)
   Genes: WP_070123832.1

44. 1-hexadec-7-enoyl-sn-glycerol 3-phosphate O-acyltransferase (n-C16:1) (AGPAT161), EC 2.3.1.51
   1-hexadec-9-enoyl-sn-glycerol 3-phosphate + Cis-hexadec-9-enoyl-[acyl-carrier protein] (n-C16:1) → Acyl carrier protein + 1,2-dihexadec-9-enoyl-sn-glycerol 3-phosphate  (cytosol)
   Genes: WP_070124748.1 or WP_070125609.1

45. CDP-diacylglycerol synthetase (n-C16:1) (DASYN161), EC 2.7.7.41
   CTP + H+ + 1,2-dihexadec-9-enoyl-sn-glycerol 3-phosphate → CDP-1,2-dihexadec-9-enoylglycerol + Diphosphate  (cytosol)
   Genes: WP_070127117.1

46. Phosphatidylglycerol synthase (n-C16:1) (PGSA161), EC 2.7.8.5
   CDP-1,2-dihexadec-9-enoylglycerol + Glycerol 3-phosphate → CMP + H+ + Phosphatidylglycerophosphate (dihexadec-9-enoyl, n-C16:1)  (cytosol)
   Genes: WP_070123701.1

47. Phosphatidylglycerol phosphate phosphatase (n-C16:1) (PGPP161), EC 3.1.3.27
   H2O + Phosphatidylglycerophosphate (dihexadec-9-enoyl, n-C16:1) → Phosphatidylglycerol (dihexadec-9-enoyl, n-C16:1) + Phosphate  (cytosol)
   Genes: WP_070126701.1

48. Phosphatidylserine syntase (n-C16:1) (PSSA161), EC 2.7.8.8
   CDP-1,2-dihexadec-9-enoylglycerol + L-Serine → CMP + H+ + Phosphatidylserine (dihexadec-9-enoyl, n-C16:1)  (cytosol)
   Genes: WP_070126724.1

49. Phosphatidylserine decarboxylase (n-C16:1) (PSD161), EC 4.1.1.65
   H+ + Phosphatidylserine (dihexadec-9-enoyl, n-C16:1) → CO2 + Phosphatidylethanolamine (dihexadec-9enoyl, n-C16:1)  (cytosol)
   Genes: WP_070126550.1

50. Acyl-(acyl carrier protein):phosphate acyltransferase (C18:0) (ACPPAT180)
   H+ + Octadecanoyl-ACP (n-C18:0ACP) + Phosphate → Acyl carrier protein + Octadecanoyl-phosphate (n-C18:0)  (cytosol)
   Genes: WP_070123232.1 and WP_070123236.1

51. Acyl-phosphate:glycerol-3-phosphate acyltransferase (C18:0) (APG3PAT180)
   Glycerol 3-phosphate + Octadecanoyl-phosphate (n-C18:0) → 1-octadecanoyl-sn-glycerol 3-phosphate + H+ + Phosphate  (cytosol)
   Genes: WP_070123832.1

52. 1-octadecanoyl-sn-glycerol 3-phosphate O-acyltransferase (n-C18:0) (AGPAT180), EC 2.3.1.51
   1-octadecanoyl-sn-glycerol 3-phosphate + Octadecanoyl-ACP (n-C18:0ACP) → Acyl carrier protein + 1,2-dioctadecanoyl-sn-glycerol 3-phosphate  (cytosol)
   Genes: WP_070124748.1 or WP_070125609.1

53. CDP-diacylglycerol synthetase (n-C18:0) (DASYN180), EC 2.7.7.41
   CTP + H+ + 1,2-dioctadecanoyl-sn-glycerol 3-phosphate → CDP-1,2-dioctadecanoylglycerol + Diphosphate  (cytosol)
   Genes: WP_070127117.1

54. Phosphatidylglycerol synthase (n-C18:0) (PGSA180), EC 2.7.8.5
   CDP-1,2-dioctadecanoylglycerol + Glycerol 3-phosphate → CMP + H+ + Phosphatidylglycerophosphate (dioctadecanoyl, n-C18:0)  (cytosol)
   Genes: WP_070123701.1

55. Phosphatidylglycerol phosphate phosphatase (n-C18:0) (PGPP180), EC 3.1.3.27
   H2O + Phosphatidylglycerophosphate (dioctadecanoyl, n-C18:0) → Phosphatidylglycerol (dioctadecanoyl, n-C18:0) + Phosphate  (cytosol)
   Genes: WP_070126701.1

56. Phosphatidylserine syntase (n-C18:0) (PSSA180), EC 2.7.8.8
   CDP-1,2-dioctadecanoylglycerol + L-Serine → CMP + H+ + Phosphatidylserine (dioctadecanoyl, n-C18:0)  (cytosol)
   Genes: WP_070126724.1

57. Phosphatidylserine decarboxylase (n-C18:0) (PSD180), EC 4.1.1.65
   H+ + Phosphatidylserine (dioctadecanoyl, n-C18:0) → CO2 + Phosphatidylethanolamine (dioctadecanoyl, n-C18:0)  (cytosol)
   Genes: WP_070126550.1

58. Phosphatidate phosphatase (n-C18:0) (PAPA180)
   H2O + 1,2-dioctadecanoyl-sn-glycerol 3-phosphate → 1,2-Diacyl-sn-glycerol (dioctadecanoyl, n-C18:0) + Phosphate  (cytosol)

59. Diacylglycerol kinase (n-C18:0) (DAGK180)
   1,2-Diacyl-sn-glycerol (dioctadecanoyl, n-C18:0) + ATP → ADP + H+ + 1,2-dioctadecanoyl-sn-glycerol 3-phosphate  (cytosol)
   Genes: WP_070127371.1

60. Acyl-(acyl carrier protein):phosphate acyltransferase (C18:1) (ACPPAT181)
   H+ + Cis-octadec-11-enoyl-[acyl-carrier protein] (n-C18:1) + Phosphate → Acyl carrier protein + Octadecanoyl-phosphate (n-C18:1)  (cytosol)
   Genes: WP_070123232.1 and WP_070123236.1

61. Acyl-phosphate:glycerol-3-phosphate acyltransferase (C18:1) (APG3PAT181)
   Glycerol 3-phosphate + Octadecanoyl-phosphate (n-C18:1) → 1-octadec-11-enoyl-sn-glycerol 3-phosphate + H+ + Phosphate  (cytosol)
   Genes: WP_070123832.1

62. 1-octadec-7-enoyl-sn-glycerol 3-phosphate O-acyltransferase (n-C18:1) (AGPAT181), EC 2.3.1.51
   1-octadec-11-enoyl-sn-glycerol 3-phosphate + Cis-octadec-11-enoyl-[acyl-carrier protein] (n-C18:1) → Acyl carrier protein + 1,2-dioctadec-11-enoyl-sn-glycerol 3-phosphate  (cytosol)
   Genes: WP_070124748.1 or WP_070125609.1

63. CDP-diacylglycerol synthetase (n-C18:1) (DASYN181), EC 2.7.7.41
   CTP + H+ + 1,2-dioctadec-11-enoyl-sn-glycerol 3-phosphate → CDP-1,2-dioctadec-11-enoylglycerol + Diphosphate  (cytosol)
   Genes: WP_070127117.1

64. Phosphatidylglycerol synthase (n-C18:1) (PGSA181), EC 2.7.8.5
   CDP-1,2-dioctadec-11-enoylglycerol + Glycerol 3-phosphate → CMP + H+ + Phosphatidylglycerophosphate (dioctadec-11-enoyl, n-C18:1)  (cytosol)
   Genes: WP_070123701.1

65. Phosphatidylglycerol phosphate phosphatase (n-C18:1) (PGPP181), EC 3.1.3.27
   H2O + Phosphatidylglycerophosphate (dioctadec-11-enoyl, n-C18:1) → Phosphatidylglycerol (dioctadec-11-enoyl, n-C18:1) + Phosphate  (cytosol)
   Genes: WP_070126701.1

66. Phosphatidylserine syntase (n-C18:1) (PSSA181), EC 2.7.8.8
   CDP-1,2-dioctadec-11-enoylglycerol + L-Serine → CMP + H+ + Phosphatidylserine (dioctadec-11-enoyl, n-C18:1)  (cytosol)
   Genes: WP_070126724.1

67. Phosphatidylserine decarboxylase (n-C18:1) (PSD181), EC 4.1.1.65
   H+ + Phosphatidylserine (dioctadec-11-enoyl, n-C18:1) → CO2 + Phosphatidylethanolamine (dioctadec-11-enoyl, n-C18:1)  (cytosol)
   Genes: WP_070126550.1

68. Aldose reductase (acetol) (ALR4x)
   Acetol + H+ + NADH → (R)-Propane-1,2-diol + NAD+  (cytosol)
   Genes: WP_070126418.1

69. Diacylglycerol kinase (n-C18:1) (DAGK181)
   1,2-Diacyl-sn-glycerol (dioctadec-11-enoyl, n-C18:1) + ATP → ADP + H+ + 1,2-dioctadec-11-enoyl-sn-glycerol 3-phosphate  (cytosol)
   Genes: WP_070127371.1

70. Glycerol-3-phosphate dehydrogenase (NADP) (G3PD2_1), EC 1.1.1.94
   Dihydroxyacetone phosphate + H+ + NADPH → Glycerol 3-phosphate + NADP+  (cytosol)
   Genes: WP_070126543.1

71. Glycerol-3-phosphate acyltransferase (C12:0) (G3PAT120), EC 2.3.1.15
   Dodecanoyl-ACP (n-C12:0ACP) + Glycerol 3-phosphate → 1-dodecanoyl-sn-glycerol 3-phosphate + Acyl carrier protein  (cytosol)
   Genes: WP_070124462.1 or (WP_070123232.1 and WP_070124462.1)

72. Glycerol-3-phosphate acyltransferase (C14:0) (G3PAT140), EC 2.3.1.15
   Glycerol 3-phosphate + Myristoyl-ACP (n-C14:0ACP) → 1-tetradecanoyl-sn-glycerol 3-phosphate + Acyl carrier protein  (cytosol)
   Genes: WP_070124462.1 or (WP_070123232.1 and WP_070124462.1)

73. Glycerol-3-phosphate acyltransferase (C14:1) (G3PAT141), EC 2.3.1.15
   Glycerol 3-phosphate + Cis-tetradec-7-enoyl-[acyl-carrier protein] (n-C14:1) → 1-tetradec-7-enoyl-sn-glycerol 3-phosphate + Acyl carrier protein  (cytosol)
   Genes: WP_070124462.1 or (WP_070123232.1 and WP_070124462.1)

74. Glycerol-3-phosphate acyltransferase (C16:0) (G3PAT160), EC 2.3.1.15
   Glycerol 3-phosphate + Palmitoyl-ACP (n-C16:0ACP) → 1-hexadecanoyl-sn-glycerol 3-phosphate + Acyl carrier protein  (cytosol)
   Genes: WP_070124462.1 or (WP_070123232.1 and WP_070124462.1)

75. Glycerol-3-phosphate acyltransferase (C16:1) (G3PAT161), EC 2.3.1.15
   Glycerol 3-phosphate + Cis-hexadec-9-enoyl-[acyl-carrier protein] (n-C16:1) → 1-hexadec-9-enoyl-sn-glycerol 3-phosphate + Acyl carrier protein  (cytosol)
   Genes: WP_070124462.1 or (WP_070123232.1 and WP_070124462.1)

76. Glycerol-3-phosphate acyltransferase (C18:0) (G3PAT180), EC 2.3.1.15
   Glycerol 3-phosphate + Octadecanoyl-ACP (n-C18:0ACP) → 1-octadecanoyl-sn-glycerol 3-phosphate + Acyl carrier protein  (cytosol)
   Genes: WP_070124462.1 or (WP_070123232.1 and WP_070124462.1)

77. Glycerol-3-phosphate acyltransferase (C18:1) (G3PAT181), EC 2.3.1.15
   Glycerol 3-phosphate + Cis-octadec-11-enoyl-[acyl-carrier protein] (n-C18:1) → 1-octadec-11-enoyl-sn-glycerol 3-phosphate + Acyl carrier protein  (cytosol)
   Genes: WP_070124462.1 or (WP_070123232.1 and WP_070124462.1)

78. Glycerophosphodiester phosphodiesterase (Glycerophosphocholine) (GPDDA1pp), EC 3.1.4.46
   Sn-Glycero-3-phosphocholine + H2O → Choline + Glycerol 3-phosphate + H+  (periplasm)
   Genes: WP_083272881.1

79. Glycerophosphodiester phosphodiesterase (Glycerophosphoinositol) (GPDDA5pp), EC 3.1.4.44
   Sn-Glycero-3-phospho-1-inositol + H2O → Glycerol 3-phosphate + H+ + Myo-Inositol  (periplasm)
   Genes: WP_083272881.1

80. Lysophospholipase L2 (2-acylglycerophosphotidate, n-C12:0) (LPLIPAL2A120), EC 3.1.1.5
   2-dodecanoyl-sn-glycerol 3-phosphate + H2O → Dodecanoate (n-C12:0) + Glycerol 3-phosphate + 2 H+  (cytosol)
   Genes: WP_070126537.1

81. 2-acyl-glycerophospho-glycerol acyltransferase (n-C12:0) (2AGPGAT120)
   2-Acyl-sn-glycero-3-phosphoglycerol (n-C12:0) + ATP + Dodecanoate (n-C12:0) → AMP + Phosphatidylglycerol (didodecanoyl, n-C12:0) + Diphosphate  (cytosol)

82. Lysophospholipase L2 (2-acylglycerophosphotidate, n-C14:0) (LPLIPAL2A140), EC 3.1.1.5
   2-tetradecanoyl-sn-glycerol 3-phosphate + H2O → Glycerol 3-phosphate + 2 H+ + Tetradecanoate (n-C14:0)  (cytosol)
   Genes: WP_070126537.1

83. Lysophospholipase L2 (2-acylglycerophosphotidate, n-C14:1) (LPLIPAL2A141), EC 3.1.1.5
   2-tetradec-7-enoyl-sn-glycerol 3-phosphate + H2O → Glycerol 3-phosphate + 2 H+ + Tetradecenoate (n-C14:1)  (cytosol)
   Genes: WP_070126537.1

84. Lysophospholipase L2 (2-acylglycerophosphotidate, n-C16:0) (LPLIPAL2A160), EC 3.1.1.5
   2-hexadecanoyl-sn-glycerol 3-phosphate + H2O → Glycerol 3-phosphate + 2 H+ + Hexadecanoate (n-C16:0)  (cytosol)
   Genes: WP_070126537.1

85. Lysophospholipase L2 (2-acylglycerophosphotidate, n-C16:1) (LPLIPAL2A161)
   2-hexadec-9-enoyl-sn-glycerol 3-phosphate + H2O → Glycerol 3-phosphate + 2 H+ + Hexadecenoate (n-C16:1)  (cytosol)
   Genes: WP_070126537.1

86. Lysophospholipase L2 (2-acylglycerophosphotidate, n-C18:0) (LPLIPAL2A180), EC 3.1.1.5
   2-octadecanoyl-sn-glycerol 3-phosphate + H2O → Glycerol 3-phosphate + 2 H+ + Octadecanoate (n-C18:0)  (cytosol)
   Genes: WP_070126537.1

87. Lysophospholipase L2 (2-acylglycerophosphotidate, n-C18:1) (LPLIPAL2A181)
   2-octadec-11-enoyl-sn-glycerol 3-phosphate + H2O → Glycerol 3-phosphate + 2 H+ + Octadecenoate (n-C18:1)  (cytosol)
   Genes: WP_070126537.1

88. Lysophospholipase L2 (2-acylglycerophosphoethanolamine, n-C12:0) (LPLIPAL2E120)
   2-Acyl-sn-glycero-3-phosphoethanolamine (n-C12:0) + H2O → Dodecanoate (n-C12:0) + Sn-Glycero-3-phosphoethanolamine + H+  (cytosol)
   Genes: WP_070126537.1

89. Glycerophosphodiester phosphodiesterase (Glycerophosphoethanolamine) (GPDDA2), EC 3.1.4.46
   Sn-Glycero-3-phosphoethanolamine + H2O → Ethanolamine + Glycerol 3-phosphate + H+  (cytosol)
   Genes: WP_070126548.1 or WP_083272881.1

90. Lysophospholipase L2 (2-acylglycerophosphoethanolamine, n-C14:0) (LPLIPAL2E140)
   2-Acyl-sn-glycero-3-phosphoethanolamine (n-C14:0) + H2O → Sn-Glycero-3-phosphoethanolamine + H+ + Tetradecanoate (n-C14:0)  (cytosol)
   Genes: WP_070126537.1

91. Lysophospholipase L2 (2-acylglycerophosphoethanolamine, n-C14:1) (LPLIPAL2E141)
   2-Acyl-sn-glycero-3-phosphoethanolamine (n-C14:1) + H2O → Sn-Glycero-3-phosphoethanolamine + H+ + Tetradecenoate (n-C14:1)  (cytosol)
   Genes: WP_070126537.1

92. Lysophospholipase L2 (2-acylglycerophosphoethanolamine, n-C16:0) (LPLIPAL2E160), EC 3.1.1.5
   2-Acyl-sn-glycero-3-phosphoethanolamine (n-C16:0) + H2O → Sn-Glycero-3-phosphoethanolamine + H+ + Hexadecanoate (n-C16:0)  (cytosol)
   Genes: WP_070126537.1